Glycogen biosynthesis in Pseudomonas baltica

Class: Glycan biosynthesis. Proteins placed by automatic annotation (unreviewed entries).

Member: starch synthase (EC 2.4.1.21). Genes: glgA (H7993_01920, A0A7X1G290)
  [(1->4)-alpha-D-glucosyl](n) + ADP-alpha-D-glucose = [(1->4)-alpha-D-glucosyl](n+1) + ADP + H(+) [RHEA:18189]
Other members. Genes: glgB (H7993_01875, A0A7X1G293)
